Organism: Zosterops borbonicus. Proteins placed by automatic annotation (unreviewed entries).

Sub-pathway: selenocysteinyl-tRNA(Sec) from L-seryl-tRNA(Sec) (archaeal/eukaryal route)
Step 2 of 2: O-phospho-L-seryl-tRNA(Sec):L-selenocysteinyl-tRNA synthase (EC 2.9.1.2). Genes: HGM15179_003728 (A0A8K1GSQ9)
  O-phospho-L-seryl-tRNA(Sec) + selenophosphate + H2O = L-selenocysteinyl-tRNA(Sec) + 2 phosphate [RHEA:25041]

Pathway: selenocysteinyl-tRNA(Sec) biosynthesis (aminoacyl-trna biosynthesis) in Zosterops borbonicus.
